Phospholipid metabolism in Haloactinopolyspora alba

Class: Lipid metabolism. Proteins placed by automatic annotation (unreviewed entries).

Other members. Genes: CLV30_11529 (A0A2P8DV77), CLV30_10745 (A0A2P8E272)
